# Insulin secretion - Delphinus delphis (saddleback dolphin)
KEGG pathway ddp04911
Organism: Delphinus delphis (saddleback dolphin) (Eukaryotes > Animals > Mammals > Artiodactyla)
The steps and any description are KEGG's general ones. This genome's genes are matched to them by orthology.
Class: Organismal Systems > Endocrine system

Pancreatic beta cells are specialised endocrine cells that continuously sense the levels of blood sugar and other fuels and, in response, secrete insulin to maintain normal fuel homeostasis. Glucose-induced insulin secretion and its potentiation constitute the principal mechanism of insulin release. Glucose is transported by the glucose transporter (GLUT) into the pancreatic beta-cell. Metabolism of glucose generates ATP, which inhibits ATP-sensitive K+ channels and causes voltage-dependent Ca2+ influx. Elevation of [Ca2+]i triggers exocytotic release of insulin granules. Insulin secretion is further regulated by several hormones and neurotransmitters. Peptide hormones, such as glucagon-like peptide 1 (GLP-1), increase cAMP levels and thereby potentiate insulin secretion via the combined action of PKA and Epac2. Achetylcholine (ACh), a major parasympathetic neurotransmitter, binds to Gq-coupled receptors and activates phospholipase C- (PLC-), and the stimulatory effects involve activation of protein kinase C (PKC), which stimulates exocytosis. In addition, ACh mobilizes intracellular Ca2+ by activation of IP3 receptors.

Interactions and regulation (reference wiring, genes placed by orthology)
* ATP inhibits TRPM4 and ABCC8.
* Calcium cation activates CAMK2A group (CAMK2A, CAMK2D, CAMK2B, CAMK2G).
* GCG activates GLP1R.
* GLP1R activates GNAS/132438430 [GNAS].
* GNAS/132438430 [GNAS] activates ADCY1 group (ADCY1, ADCY2, ADCY3, ADCY4, ADCY5, ADCY6, ADCY7, ADCY8, ADCY9).
* ADCY1 group activates 3',5'-Cyclic AMP.
* 3',5'-Cyclic AMP activates PRKACA/PRKACB and RAPGEF4.
* PRKACA/PRKACB activates CREB1 group (CREB1, ATF2, ATF4, CREB3L3, CREB3, CREB3L1, CREB3L2, CREB3L4, CREB5, ATF6B), CACNA1C group (CACNA1C, CACNA1D, CACNA1F, CACNA1S) and PDX1.
* PRKACA/PRKACB inhibits ABCC8.
* PDX1 induces expression of INS.
* CREB1 group induces expression of INS.
* RAPGEF4 activates the complex of RIMS2 + PCLO and RYR2.
* RAPGEF4 inhibits ABCC8.
* The complex of RIMS2 + PCLO activates RAB3A.
* GIP activates GPR119.
* GPR119 activates GNAS/132438430 [GNAS].
* ADCYAP1 activates ADCYAP1R1.
* ADCYAP1R1 activates GNAS/132438430 [GNAS] and GNAQ/GNA11.
* GNAQ/GNA11 activates PLCB2 group (PLCB2, PLCB3, PLCB1, PLCB4).
* PLCB2 group activates D-myo-Inositol 1,4,5-trisphosphate and Diacylglycerol.
* Diacylglycerol activates PRKCA/PRKCB/PRKCG.
* CCK activates CCKAR.
* CCKAR activates GNAQ/GNA11.
* Acetylcholine activates CHRM3.
* CHRM3 activates GNAQ/GNA11.
* Fatty acid activates FFAR1.
* FFAR1 activates GNAQ/GNA11.

Genes
* FXYD2 (132428955): sodium/potassium-transporting ATPase subunit gamma (FXYD domain-containing ion transport regulator 2) [K01538]
* ATP1A3 (132417068): (RefSeq) sodium/potassium-transporting ATPase subunit alpha-3 isoform X1 [K01539; EC 7.2.2.13]
* ATP1A1 (132435705): (RefSeq) sodium/potassium-transporting ATPase subunit alpha-1 [K01539; EC 7.2.2.13]
* 132438364: sodium/potassium-transporting ATPase subunit alpha-2 isoform X1 [K01539; EC 7.2.2.13]
* 132438374: LOW QUALITY PROTEIN: sodium/potassium-transporting ATPase subunit alpha-4-like [K01539; EC 7.2.2.13]
* ATP1B2 (132415077): sodium/potassium-transporting ATPase subunit beta [K01540]
* ATP1B4 (132418559): sodium/potassium-transporting ATPase subunit beta [K01540]
* ATP1B3 (132425033): sodium/potassium-transporting ATPase subunit beta [K01540]
* ATP1B1 (132439375): sodium/potassium-transporting ATPase subunit beta [K01540]
* PRKCA (132414178): (RefSeq) protein kinase C alpha type [K02677; EC 2.7.11.13]
* CHRM3 (132439475): muscarinic acetylcholine receptor M3 [K04131]
* CCKAR (132425498): cholecystokinin A receptor [K04194]
* FFAR1 (132416167): free fatty acid receptor 1 [K04325]
* PRKACA (132422814): (RefSeq) cAMP-dependent protein kinase catalytic subunit alpha [K04345; EC 2.7.11.11]
* PRKACB (132433502): (RefSeq) cAMP-dependent protein kinase catalytic subunit beta isoform X1 [K04345; EC 2.7.11.11]
* RAPGEF4 (132428554): Rap guanine nucleotide exchange factor 4 [K04351]
* ATF4 (132434094): cyclic AMP-dependent transcription factor ATF-4 [K04374]
* ATF2 (132428542): cyclic AMP-dependent transcription factor ATF-2 [K04450]
* CAMK2A (132423150): (RefSeq) calcium/calmodulin-dependent protein kinase type II subunit alpha [K04515; EC 2.7.11.17]
* CAMK2D (132426126): (RefSeq) calcium/calmodulin-dependent protein kinase type II subunit delta isoform X1 [K04515; EC 2.7.11.17]
* CAMK2B (132430883): (RefSeq) calcium/calmodulin-dependent protein kinase type II subunit beta isoform X1 [K04515; EC 2.7.11.17]
* CAMK2G (132439917): (RefSeq) calcium/calmodulin-dependent protein kinase type II subunit gamma isoform X1 [K04515; EC 2.7.11.17]
* INS (132430174): insulin [K04526]
* STX1A (132438235): syntaxin 1A [K04560]
* GLP1R (132432025): glucagon-like peptide 1 receptor [K04581]
* ADCYAP1R1 (132431115): pituitary adenylate cyclase-activating polypeptide type I receptor [K04587]
* 132438430: guanine nucleotide-binding protein G(s) subunit alpha [K04632]
* GNAS (132438972): guanine nucleotide-binding protein G(s) subunit alpha [K04632]
* GNAQ (132427279): guanine nucleotide-binding protein G(q) subunit alpha [K04634]
* GNA11 (132422614): guanine nucleotide-binding protein subunit alpha-11 [K04635]
* CACNA1C (132433397): voltage-dependent calcium channel L type alpha-1C [K04850]
* CACNA1D (132432384): voltage-dependent calcium channel L type alpha-1D [K04851]
* CACNA1F (132418063): voltage-dependent calcium channel L type alpha-1F [K04853]
* CACNA1S (132425031): voltage-dependent calcium channel L type alpha-1S [K04857]
* KCNMA1 (132439907): potassium large conductance calcium-activated channel subfamily M alpha member 1 [K04936]
* KCNMB1 (132421953): potassium large conductance calcium-activated channel subfamily M beta member 1 [K04937]
* 132424195: potassium large conductance calcium-activated channel subfamily M beta member 2 [K04938]
* KCNMB4 (132433244): potassium large conductance calcium-activated channel subfamily M beta member 4 [K04941]
* KCNN1 (132421843): potassium intermediate/small conductance calcium-activated channel subfamily N member 1 [K04942]
* KCNN2 (132423362): potassium intermediate/small conductance calcium-activated channel subfamily N member 2 [K04943]
* KCNN3 (132422840): potassium intermediate/small conductance calcium-activated channel subfamily N member 3 [K04944]
* KCNN4 (132417246): potassium intermediate/small conductance calcium-activated channel subfamily N member 4 [K04945]
* RYR2 (132440025): ryanodine receptor 2 [K04962]
* TRPM4 (132416221): transient receptor potential cation channel subfamily M member 4 [K04979]
* KCNJ11 (132429128): potassium inwardly-rectifying channel subfamily J member 11 [K05004]
* ABCC8 (132429129): ATP-binding cassette subfamily C (CFTR/MRP) member 8 [K05032]
* CCK (132431633): cholecystokinin [K05226]
* GIP (132414218): gastric inhibitory polypeptide [K05258]
* GCG (132428153): glucagon [K05259]
* ADCYAP1 (132436590): pituitary adenylate cyclase-activating polypeptide [K05262]
* PLCB2 (132420504): (RefSeq) 1-phosphatidylinositol 4,5-bisphosphate phosphodiesterase beta-2 isoform X2 [K05858; EC 3.1.4.11]
* PLCB3 (132430028): (RefSeq) 1-phosphatidylinositol 4,5-bisphosphate phosphodiesterase beta-3 isoform X1 [K05858; EC 3.1.4.11]
* PLCB1 (132437790): (RefSeq) 1-phosphatidylinositol 4,5-bisphosphate phosphodiesterase beta-1 isoform X1 [K05858; EC 3.1.4.11]
* PLCB4 (132437791): (RefSeq) 1-phosphatidylinositol 4,5-bisphosphate phosphodiesterase beta-4 [K05858; EC 3.1.4.11]
* CREB1 (132428407): cyclic AMP-responsive element-binding protein 1 [K05870]
* SLC2A1 (132431082): MFS transporter, SP family, solute carrier family 2 (facilitated glucose transporter), member 1 [K07299]
* SLC2A2 (132424932): MFS transporter, SP family, solute carrier family 2 (facilitated glucose transporter), member 2 [K07593]
* PDX1 (132413548): insulin promoter factor 1 [K07594]
* RAB3A (132422910): Ras-related protein Rab-3A [K07882]
* ADCY1 (132430871): (RefSeq) adenylate cyclase type 1 [K08041; EC 4.6.1.1]
* ADCY2 (132423685): (RefSeq) adenylate cyclase type 2 [K08042; EC 4.6.1.1]
* ADCY3 (132435075): (RefSeq) adenylate cyclase type 3 [K08043; EC 4.6.1.1]
* ADCY4 (132420380): (RefSeq) adenylate cyclase type 4 [K08044; EC 4.6.1.1]
* ADCY5 (132424748): (RefSeq) adenylate cyclase type 5 [K08045; EC 4.6.1.1]
* ADCY6 (132433638): (RefSeq) adenylate cyclase type 6 [K08046; EC 4.6.1.1]
* ADCY7 (132417260): (RefSeq) adenylate cyclase type 7 [K08047; EC 4.6.1.1]
* ADCY8 (132440384): (RefSeq) adenylate cyclase type 8 [K08048; EC 4.6.1.1]
* ADCY9 (132437968): (RefSeq) adenylate cyclase type 9 [K08049; EC 4.6.1.1]
* GPR119 (132418663): glucose-dependent insulinotropic receptor [K08424]
* CREB5 (132431099): cyclic AMP-responsive element-binding protein 5 [K09047]
* CREB3L3 (132422637): cyclic AMP-responsive element-binding protein 3 [K09048]
* CREB3 (132427258): cyclic AMP-responsive element-binding protein 3 [K09048]
* CREB3L1 (132429190): cyclic AMP-responsive element-binding protein 3 [K09048]
* CREB3L2 (132431229): cyclic AMP-responsive element-binding protein 3 [K09048]
* CREB3L4 (132437113): cyclic AMP-responsive element-binding protein 3 [K09048]
* ATF6B (132432597): cyclic AMP-dependent transcription factor ATF-6 beta [K09049]
* GCK (132430886): (RefSeq) hexokinase-4 isoform X1 [K12407; EC 2.7.1.2]
* VAMP2 (132414109): vesicle-associated membrane protein 2 [K13504]
* RIMS2 (132413204): regulating synaptic membrane exocytosis protein 2 [K15297]
* PCLO (132430962): protein piccolo [K16882]
* SNAP25 (132437793): synaptosomal-associated protein 25 [K18211]
* PRKCB (132438084): (RefSeq) protein kinase C beta type isoform X1 [K19662; EC 2.7.11.13]
* PRKCG (132416660): (RefSeq) protein kinase C gamma type [K19663; EC 2.7.11.13]
